# Vesicle trafficking > retrograde trafficking > protein cargo receptor activities > membrane protein cargo receptor (RER1)

Organism: Lotus japonicus
Source: MapMan bin assignment (MapMan store resource 543)

Genes assigned to this bin (4):
- lotjagi1g1v0566300
- lotjagi2g1v0404600
- lotjagi3g1v0509600
- lotjagi4g1v0100900

Identifier: 22.2.2.5
Parent bin: Vesicle trafficking > retrograde trafficking > protein cargo receptor activities
